L-tyrosine biosynthesis II

Organism: Sorghum bicolor
Source: SorghumBicolorCyc table of 20230103 (computationally predicted pathway/genome database)

Reactions in order:
1. chorismate => prephenate (EC 5.4.99.5; CHORISMATEMUT-RXN)
   enzyme: chorismate mutase, encoded by Sobic.003G306100, Sobic.004G065500, Sobic.007G141500
2. prephenate + L-glutamate <=> L-arogenate + 2-oxoglutarate (EC 2.6.1.79; PREPHENATE-TRANSAMINE-RXN)
   no enzyme is linked to this step in the database
3. L-arogenate + NADP+ => L-tyrosine + CO2 + NADPH (EC 1.3.1.78; RXN-5682)
   enzyme: arogenate dehydrogenase, encoded by Sobic.010G160400

Genes (4): Sobic.003G306100, Sobic.004G065500, Sobic.007G141500, Sobic.010G160400

Identifier: PWY-3461
Synonyms: pretyrosine pathway
Pathway class: L-tyrosine Biosynthesis
Part of: superpathway of L-phenylalanine and L-tyrosine biosynthesis
Linked pathways: chorismate -> chorismate biosynthesis I
Evidence in the reference record: computational

Summary (from the reference record of this pathway):
The three aromatic amino acids, tryptophan, tyrosine, and phenylalanine, derived from the common precursor chorismate, are not only constituents of proteins but also precursors of many secondary metabolites found in plants. There are two possible routes to synthesize tyrosine from the intermediate prephenate: via arogenate by the activity of prephenate aminotransferase or via p-hydroxyphenylpyruvate by the activity of prephenate dehydrogenase. The p-hydroxyphenylpyruvate route has been confirmed in many microorganisms including E.coli and yeast. However, compiling evidence suggests that many plants employ the arogenate route. The alternative p-hydroxyphenylpyruvate route cannot be completely ruled out for plants based on the facts: 1) early studies detected prephenate dehydrogenase activity in mung bean shoots[PMID 4379953], 2) the Arabidopsis arogenate dehydrogenase TyrAAT2 presents a weak prephenate dehydrogenase activity[PMID 12354106], even though the high Km for prephenate and low specific activity of prephenate dehydrogenase reaction indicates the reaction is unlikely physiologically significant. The two alternative routes have been reported co-exist in many other microorganisms. Arogenate is the branch-point and the immediate precursor for the synthesis of both tyrosine and phenylalanine. Arogenate dehydrogenase is the key enzyme channeling arogenate towards tyrosine synthesis. Its activity is strongly feedback inhibited by tyrosine. The Arabidopsis arogenate dehydrogenase is strictly NADP-dependent, whereas the maize enzyme is strictly NAD-dependent[PMID 12354106].
